# Platelet activation - Pipistrellus kuhlii (Kuhl's pipistrelle)
KEGG pathway pkl04611
Organism: Pipistrellus kuhlii (Kuhl's pipistrelle) (Eukaryotes > Animals > Mammals > Chiroptera)
Derived from the reference map by orthology, which does not show that the pathway is active here.
Class: Organismal Systems > Immune system

Interactions and regulation (reference wiring, genes placed by orthology)
* Key: -> activation, -| inhibition, => induced expression, =| repressed expression, --- binding, -+- dissociation, ..> indirect effect, -/- lost interaction, ... state change.
* Thromboxane A2 -> TBXA2R
* TBXA2R -> GNA13; GNAQ
* GNA13 -> ARHGEF1/ARHGEF12
* ARHGEF1/ARHGEF12 -> RHOA/118703292 [RHOA]/118715172 [RHOA]
* RHOA/118703292 [RHOA]/118715172 [RHOA] -> ROCK1/ROCK2
* ROCK1/ROCK2 -> PPP1CA group (PPP1CA, PPP1CB, PPP1CC, PPP1R12A, 118716639 [PPP1C]) (phosphorylation)
* PPP1CA group -> 118708329 [MYL12]/118708330 [MYL12] (dephosphorylation)
* GNAQ -> PLCB3 group (PLCB3, PLCB4, PLCB1, PLCB2)
* PLCB3 group -> D-myo-Inositol 1,4,5-trisphosphate; Diacylglycerol
* D-myo-Inositol 1,4,5-trisphosphate -> ITPR1/ITPR2/ITPR3
* Diacylglycerol -> PRKCZ/PRKCI; RASGRP1/RASGRP2
* RASGRP1/RASGRP2 -> RAP1A group (RAP1A, RAP1B, 118731567 [RAP1A], 118724188 [RAP1B])
* RASGRP1/RASGRP2 -> PLA2G4A group (PLA2G4A, PLA2G4F, PLA2G4D, PLA2G4E, PLA2G4B) (indirect effect)
* RAP1A group -> APBB1IP
* APBB1IP -> TLN1/TLN2
* TLN1/TLN2 -> ITGA2B/ITGB3
* ITGA2B/ITGB3 -> GNA13
* ITGA2B/ITGB3 --- FGA/FGB/FGG
* GNA13 -> SRC
* SRC -> ARHGAP35 (phosphorylation)
* SRC -> 118716879 [FCGR2A]
* ARHGAP35 -| RHOA/118703292 [RHOA]/118715172 [RHOA]
* 118716879 [FCGR2A] -> SYK
* SYK -> PLCG2
* PLCG2 -> D-myo-Inositol 1,4,5-trisphosphate; Diacylglycerol
* PLA2G4A group -> Arachidonate
* PRKCZ/PRKCI -> RAP1A group
* F2 -> F2R/F2RL3
* F2R/F2RL3 -> GNA13; GNAQ
* STIM1 -> ORAI1 (indirect effect)
* ADP -> P2RY1; P2RY12
* P2RY1 -> GNAQ
* P2RY12 -> GNAI1/GNAI2/GNAI3
* GNAI1/GNAI2/GNAI3 -> PIK3CG/PIK3R5/PIK3R6
* GNAI1/GNAI2/GNAI3 -| ADCY1 group (ADCY1, ADCY2, ADCY3, ADCY4, ADCY5, ADCY6, ADCY7, ADCY8, ADCY9)
* ADCY1 group -> 3',5'-Cyclic AMP
* 3',5'-Cyclic AMP -| ITPR1/ITPR2/ITPR3
* 3',5'-Cyclic AMP -> PRKACB/PRKACA
* PRKACB/PRKACA -> VASP (phosphorylation)
* VASP -> ACTG1/ACTB
* ACTG1/ACTB -> ITGA2B/ITGB3
* Calcium cation -> MYLK2/MYLK3/MYLK4; RASGRP1/RASGRP2
* MYLK2/MYLK3/MYLK4 -> 118708329 [MYL12]/118708330 [MYL12] (phosphorylation)
* FERMT3 -> ITGA2B/ITGB3
* COL1A2/COL1A1/COL3A1 -> GP6; ITGA2/ITGB1
* GP6 --- LYN; FYN; FCER1G
* FCER1G --- SYK
* FCER1G -> PIK3CB group (PIK3CB, PIK3CA, PIK3CD, PIK3R1, PIK3R2, 118722550 [PIK3R1_2_3])
* PIK3CB group -> the complex of LCP2 + BTK + PLCG2; AKT2/AKT1/AKT3 (indirect effect)
* AKT2/AKT1/AKT3 -> NOS3 (phosphorylation)
* NOS3 -> Nitric oxide
* Nitric oxide -> GUCY1A1 group (GUCY1A1, GUCY1A2, GUCY1B1, 118729618 [GUCY1B])
* GUCY1A1 group -> 3',5'-Cyclic GMP
* 3',5'-Cyclic GMP -> PRKG1/PRKG2
* PRKG1/PRKG2 -> MAPK13 group (MAPK13, MAPK14, MAPK12, MAPK11)
* MAPK13 group -> MAPK3/MAPK1
* MAPK3/MAPK1 -> PLA2G4A group (indirect effect)
* FYN -> FCER1G (phosphorylation)
* LYN -> FCER1G (phosphorylation)
* ITGA2/ITGB1 -> PIK3CB group
* Prostaglandin I2 -> PTGIR
* PTGIR -> 118708733 [GNAS]/118708738 [GNAS]
* 118708733 [GNAS]/118708738 [GNAS] -> ADCY1 group
* Phosphatidylinositol-3,4,5-trisphosphate -> RASGRP1/RASGRP2; AKT2/AKT1/AKT3
* ADAMTS13 -| VWF
* VWF -> the complex of GP1BA + GP1BB + GP9 + GP5
* the complex of GP1BA + GP1BB + GP9 + GP5 --- LYN
* the complex of GP1BA + GP1BB + GP9 + GP5 -> PIK3CB group
* PTGS1 -> Prostaglandin H2; Prostaglandin G2
* TBXAS1 -> Thromboxane A2

Genes
* PTGS1 (118716130): prostaglandin G\/H synthase 1 isoform X1 [K00509; EC 1.14.99.1]
* MYLK2 (118707748): myosin light chain kinase 2, skeletal/cardiac muscle isoform X1 [K00907; EC 2.7.11.18]
* MYLK3 (118719751): myosin light chain kinase 3 [K00907; EC 2.7.11.18]
* MYLK4 (118723823): myosin light chain kinase family member 4 isoform X1 [K00907; EC 2.7.11.18]
* PIK3CB (118715291): phosphatidylinositol 4,5-bisphosphate 3-kinase catalytic subunit beta isoform isoform X1 [K00922; EC 2.7.1.153]
* PIK3CA (118722506): phosphatidylinositol 4,5-bisphosphate 3-kinase catalytic subunit alpha isoform isoform X1 [K00922; EC 2.7.1.153]
* PIK3CD (118731984): phosphatidylinositol 4,5-bisphosphate 3-kinase catalytic subunit delta isoform isoform X1 [K00922; EC 2.7.1.153]
* F2 (118712792): prothrombin [K01313; EC 3.4.21.5]
* TBXAS1 (118713702): thromboxane-A synthase [K01832; EC 5.3.99.5]
* PIK3R1 (118703803): phosphatidylinositol 3-kinase regulatory subunit alpha isoform X1 [K02649]
* 118722550: phosphatidylinositol 3-kinase regulatory subunit gamma [K02649]
* PIK3R2 (118725879): phosphatidylinositol 3-kinase regulatory subunit beta isoform X1 [K02649]
* VWF (118728821): von Willebrand factor [K03900]
* FGA (118711017): fibrinogen alpha chain [K03903]
* FGB (118711016): fibrinogen beta chain [K03904]
* FGG (118711472): fibrinogen gamma chain [K03905]
* F2R (118703340): coagulation factor II (thrombin) receptor [K03914]
* F2RL3 (118706535): coagulation factor II (thrombin) receptor-like 3 [K04236]
* PTGIR (118706793): prostacyclin receptor [K04263]
* TBXA2R (118731358): thromboxane A2 receptor [K04264]
* P2RY1 (118723243): P2Y purinoceptor 1 [K04270]
* P2RY12 (118722431): P2Y purinoceptor 12 [K04298]
* PRKACB (118722881): cAMP-dependent protein kinase catalytic subunit beta isoform X1 [K04345; EC 2.7.11.11]
* PRKACA (118731187): cAMP-dependent protein kinase catalytic subunit alpha isoform X1 [K04345; EC 2.7.11.11]
* RASGRP1 (118723795): RAS guanyl-releasing protein 1 [K04350]
* RAP1A (118727506): ras-related protein Rap-1A isoform X1 [K04353]
* 118731567: ras-related protein Rap-1A-like [K04353]
* MAPK3 (118704886): mitogen-activated protein kinase 3 [K04371; EC 2.7.11.24]
* MAPK1 (118725266): mitogen-activated protein kinase 1 isoform X1 [K04371; EC 2.7.11.24]
* MAPK13 (118705126): mitogen-activated protein kinase 13 [K04441; EC 2.7.11.24]
* MAPK14 (118705127): mitogen-activated protein kinase 14 isoform X1 [K04441; EC 2.7.11.24]
* MAPK12 (118714740): mitogen-activated protein kinase 12 [K04441; EC 2.7.11.24]
* MAPK11 (118714741): mitogen-activated protein kinase 11 isoform X1 [K04441; EC 2.7.11.24]
* AKT2 (118702383): RAC-beta serine/threonine-protein kinase [K04456; EC 2.7.11.1]
* AKT1 (118714856): RAC-alpha serine/threonine-protein kinase isoform X1 [K04456; EC 2.7.11.1]
* AKT3 (118727672): RAC-gamma serine/threonine-protein kinase isoform X1 [K04456; EC 2.7.11.1]
* 118703292: transforming protein RhoA-like [K04513]
* 118715172: transforming protein RhoA-like isoform X1 [K04513]
* RHOA (118715673): transforming protein RhoA [K04513]
* ROCK1 (118707729): rho-associated protein kinase 1 isoform X1 [K04514; EC 2.7.11.39]
* GNAI1 (118714364): guanine nucleotide-binding protein G(i) subunit alpha-1 isoform X1 [K04630]
* GNAI2 (118715646): guanine nucleotide-binding protein G(i) subunit alpha-2 [K04630]
* GNAI3 (118727148): guanine nucleotide-binding protein G(i) subunit alpha [K04630]
* 118708733: guanine nucleotide-binding protein G(s) subunit alpha [K04632]
* 118708738: guanine nucleotide-binding protein G(s) subunit alpha [K04632]
* GNAQ (118716462): guanine nucleotide-binding protein G(q) subunit alpha [K04634]
* GNA13 (118726223): guanine nucleotide-binding protein subunit alpha-13 [K04639]
* ITPR1 (118715601): inositol 1,4,5-trisphosphate receptor type 1 isoform X1 [K04958]
* ITPR2 (118730836): inositol 1,4,5-trisphosphate receptor type 2 isoform X1 [K04959]
* ITPR3 (118705642): inositol 1,4,5-trisphosphate receptor type 3 isoform X1 [K04960]
* ACTG1 (118704529): actin, cytoplasmic 2 [K05692]
* ACTB (118710780): actin, cytoplasmic 1 [K05692]
* FYN (118705144): tyrosine-protein kinase Fyn isoform X1 [K05703; EC 2.7.10.2]
* SRC (118707487): proto-oncogene tyrosine-protein kinase Src isoform X1 [K05704; EC 2.7.10.2]
* ITGB1 (118727948): integrin beta-1 isoform X1 [K05719]
* ARHGAP35 (118706748): glucocorticoid receptor DNA-binding factor 1 [K05732]
* LYN (118718271): tyrosine-protein kinase Lyn isoform X1 [K05854; EC 2.7.10.2]
* SYK (118708680): tyrosine-protein kinase SYK isoform X1 [K05855; EC 2.7.10.2]
* PLCB3 (118707269): 1-phosphatidylinositol 4,5-bisphosphate phosphodiesterase beta-3 isoform X1 [K05858; EC 3.1.4.11]
* PLCB4 (118707553): 1-phosphatidylinositol 4,5-bisphosphate phosphodiesterase beta-4 isoform X1 [K05858; EC 3.1.4.11]
* PLCB1 (118708478): 1-phosphatidylinositol 4,5-bisphosphate phosphodiesterase beta-1 isoform X1 [K05858; EC 3.1.4.11]
* PLCB2 (118723641): 1-phosphatidylinositol 4,5-bisphosphate phosphodiesterase beta-2 isoform X1 [K05858; EC 3.1.4.11]
* PLCG2 (118720533): 1-phosphatidylinositol 4,5-bisphosphate phosphodiesterase gamma-2 isoform X1 [K05859; EC 3.1.4.11]
* PRKCI (118724493): protein kinase C iota type isoform X1 [K06069; EC 2.7.11.13]
* COL1A2 (118714285): collagen type I alpha [K06236]
* COL1A1 (118726392): collagen type I alpha [K06236]
* GP5 (118724469): platelet glycoprotein V [K06260]
* GP1BA (118727004): platelet glycoprotein Ib alpha chain [K06261]
* GP1BB (118725446): platelet glycoprotein Ib beta chain [K06262]
* GP9 (118707431): platelet glycoprotein IX [K06263]
* GP6 (118715906): platelet glycoprotein VI [K06264]
* PPP1CA (118706953): serine/threonine-protein phosphatase PP1-alpha catalytic subunit [K06269; EC 3.1.3.16]
* 118716639: serine/threonine-protein phosphatase PP1-gamma catalytic subunit A-like [K06269; EC 3.1.3.16]
* PPP1CB (118717159): serine/threonine-protein phosphatase PP1-beta catalytic subunit [K06269; EC 3.1.3.16]
* PPP1CC (118725464): serine/threonine-protein phosphatase PP1-gamma catalytic subunit isoform X1 [K06269; EC 3.1.3.16]
* PPP1R12A (118730887): protein phosphatase 1 regulatory subunit 12A isoform X1 [K06270]
* TLN1 (118716319): talin [K06271]
* TLN2 (118720040): talin [K06271]
* VASP (118706830): vasodilator-stimulated phosphoprotein isoform X1 [K06274]
* 118716879: low affinity immunoglobulin gamma Fc region receptor III-like [K06472]
* ITGA2B (118726634): integrin alpha 2B [K06476]
* ITGA2 (118702990): integrin alpha-2 [K06481]
* ITGB3 (118726386): integrin beta-3 isoform X1 [K06493]
* LCP2 (118711283): lymphocyte cytosolic protein 2 [K07361]
* BTK (118720037): tyrosine-protein kinase BTK [K07370; EC 2.7.10.2]
* PRKG1 (118719245): cGMP-dependent protein kinase 1 isoform X1 [K07376; EC 2.7.11.12]
* ARHGEF12 (118714815): Rho guanine nucleotide exchange factor 12 [K07532]
* 118724188: ras-related protein Rap-1b-like [K07836]
* RAP1B (118729245): ras-related protein Rap-1b isoform X1 [K07836]
* FCER1G (118716888): high affinity immunoglobulin epsilon receptor subunit gamma [K07983]
* ADCY1 (118720332): adenylate cyclase type 1 [K08041; EC 4.6.1.1]
* ADCY2 (118703044): adenylate cyclase type 2 isoform X1 [K08042; EC 4.6.1.1]
* ADCY3 (118717241): adenylate cyclase type 3 isoform X1 [K08043; EC 4.6.1.1]
* ADCY4 (118725960): adenylate cyclase type 4 isoform X1 [K08044; EC 4.6.1.1]
* ADCY5 (118722731): adenylate cyclase type 5 [K08045; EC 4.6.1.1]
* ADCY6 (118730217): adenylate cyclase type 6 [K08046; EC 4.6.1.1]
* ADCY7 (118720641): adenylate cyclase type 7 [K08047; EC 4.6.1.1]
* ADCY8 (118718663): adenylate cyclase type 8 isoform X1 [K08048; EC 4.6.1.1]
* ADCY9 (118703343): adenylate cyclase type 9 [K08049; EC 4.6.1.1]
* SNAP23 (118722840): synaptosomal-associated protein 23 [K08508]
* 118727908: synaptosomal-associated protein 23 [K08508]
* VAMP8 (118717615): vesicle-associated membrane protein 8 [K08512]
* ADAMTS13 (118708873): A disintegrin and metalloproteinase with thrombospondin motifs 13 [K08627; EC 3.4.24.87]
* GUCY1A1 (118711195): guanylate cyclase soluble subunit alpha-1 [K12318; EC 4.6.1.2]
* GUCY1A2 (118712763): guanylate cyclase soluble subunit alpha-2 [K12318; EC 4.6.1.2]
* GUCY1B1 (118711192): guanylate cyclase soluble subunit beta-1 [K12319; EC 4.6.1.2]
* 118729618: guanylate cyclase soluble subunit beta-2-like [K12319; EC 4.6.1.2]
* ARHGEF1 (118702293): Rho guanine nucleotide exchange factor 1 [K12330]
* RASGRP2 (118714968): RAS guanyl-releasing protein 2 [K12361]
* 118708329: myosin regulatory light polypeptide 9 isoform X1 [K12757]
* 118708330: myosin regulatory light chain 12B isoform X1 [K12757]
* NOS3 (118704763): nitric oxide synthase, endothelial [K13242; EC 1.14.13.39]
* ORAI1 (118725305): calcium release-activated calcium channel protein 1 [K16056]
* STIM1 (118713433): stromal interaction molecule 1 [K16059]
* PLA2G4A (118721326): cytosolic phospholipase A2 isoform X1 [K16342; EC 3.1.1.4]
* PLA2G4F (118723092): cytosolic phospholipase A2 zeta isoform X1 [K16342; EC 3.1.1.4]
* PLA2G4D (118723138): cytosolic phospholipase A2 delta [K16342; EC 3.1.1.4]
* PLA2G4E (118723168): cytosolic phospholipase A2 epsilon isoform X1 [K16342; EC 3.1.1.4]
* PLA2G4B (118723173): cytosolic phospholipase A2 beta isoform X1 [K16342; EC 3.1.1.4]
* FERMT3 (118707213): kindlin 3 [K17084]
* ROCK2 (118717047): rho-associated protein kinase 2 isoform X1 [K17388; EC 2.7.11.39]
* APBB1IP (118730640): amyloid beta A4 precursor protein-binding family B member 1-interacting protein [K17704]
* PRKCZ (118732016): protein kinase C zeta type isoform X1 [K18952; EC 2.7.11.13]
* PRKG2 (118704664): cGMP-dependent protein kinase 2 isoform X1 [K19477; EC 2.7.11.12]
* COL3A1 (118710638): collagen type III alpha [K19720]
* PIK3CG (118714415): phosphatidylinositol 4,5-bisphosphate 3-kinase catalytic subunit gamma isoform [K21289; EC 2.7.1.153]
* PIK3R5 (118726894): phosphoinositide 3-kinase regulatory subunit 5 isoform X1 [K21290]
* PIK3R6 (118726895): phosphoinositide 3-kinase regulatory subunit 6 [K21290]
